A KEGG organism pathway
Organism: Alicyclobacillus acidocaldarius subsp. acidocaldarius DSM 446 (Prokaryotes > Bacteria > Bacilli > Alicyclobacillus)
Genes are placed on KEGG's reference pathway by orthology. The organism may not use every step.

Reaction sequence 1
1. D-Fructose 6-phosphate + D-Glyceraldehyde 3-phosphate <=> D-Erythrose 4-phosphate + D-Xylulose 5-phosphate (R01067, EC 2.2.1.1). Catalysed by transketolase: Aaci_0946.
2. D-Erythrose 4-phosphate + D-Fructose 6-phosphate <=> Sedoheptulose 7-phosphate + D-Glyceraldehyde 3-phosphate. Sedoheptulose 7-phosphate + D-Glyceraldehyde 3-phosphate <=> D-Erythrose 4-phosphate + D-Fructose 6-phosphate (R08575, EC 2.2.1.2). Catalysed by transaldolase: Aaci_2783.
3. Sedoheptulose 7-phosphate + D-Glyceraldehyde 3-phosphate <=> D-Ribose 5-phosphate + D-Xylulose 5-phosphate (R01641, EC 2.2.1.1). Catalysed by transketolase: Aaci_0946.
4. D-Xylulose 5-phosphate <=> D-Ribulose 5-phosphate. D-Ribulose 5-phosphate <=> D-Xylulose 5-phosphate (R01529, EC 5.1.3.1). Catalysed by ribulose-phosphate 3-epimerase: Aaci_1327.
5. D-Ribulose 5-phosphate <=> D-Ribose 5-phosphate. D-Ribose 5-phosphate <=> D-Ribulose 5-phosphate (R01056, EC 5.3.1.6). Catalysed by ribose 5-phosphate isomerase A: Aaci_1881.

Reaction sequence 2 (genes listed for only part of it)
1. beta-D-Glucose 6-phosphate => D-Glucono-1,5-lactone 6-phosphate. beta-D-Glucose 6-phosphate + NADP+ <=> D-Glucono-1,5-lactone 6-phosphate + NADPH + H+ (R02736, EC 1.1.1.363, 1.1.1.49). Catalysed by glucose-6-phosphate 1-dehydrogenase: Aaci_2551. Alternatively: beta-D-Glucose 6-phosphate + NAD+ <=> D-Glucono-1,5-lactone 6-phosphate + NADH + H+ (R10907, EC 1.1.1.363). Catalysed by glucose-6-phosphate 1-dehydrogenase: Aaci_2551.
2. D-Glucono-1,5-lactone 6-phosphate => 6-Phospho-D-gluconate. Reaction R02035. No gene is listed for this step.
3. 6-Phospho-D-gluconate => D-Ribulose 5-phosphate. 6-Phospho-D-gluconate + NADP+ <=> D-Ribulose 5-phosphate + CO2 + NADPH + H+ (R01528, EC 1.1.1.44). Catalysed by 6-phosphogluconate dehydrogenase: Aaci_1061, Aaci_2831. Alternatively: 6-Phospho-D-gluconate + NAD+ <=> D-Ribulose 5-phosphate + CO2 + NADH + H+ (R10221, EC 1.1.1.343). Catalysed by 6-phosphogluconate dehydrogenase: Aaci_1061, Aaci_2831.
4. D-Ribulose 5-phosphate <=> D-Xylulose 5-phosphate. Reaction R01529 (Aaci_1327), as in step 4 of reaction sequence 1.
5. From the product of step 3: D-Ribulose 5-phosphate <=> D-Ribose 5-phosphate. Reaction R01056 (Aaci_1881), as in step 5 of reaction sequence 1.
6. D-Ribose 5-phosphate + D-Xylulose 5-phosphate <=> Sedoheptulose 7-phosphate + D-Glyceraldehyde 3-phosphate. Reaction R01641 (Aaci_0946), as in step 3 of reaction sequence 1.
7. Sedoheptulose 7-phosphate + D-Glyceraldehyde 3-phosphate <=> D-Erythrose 4-phosphate + D-Fructose 6-phosphate. Reaction R08575 (Aaci_2783), as in step 2 of reaction sequence 1.
8. D-Erythrose 4-phosphate + D-Xylulose 5-phosphate <=> D-Fructose 6-phosphate + D-Glyceraldehyde 3-phosphate. Reaction R01067 (Aaci_0946), as in step 1 of reaction sequence 1.
9. D-Fructose 6-phosphate <=> alpha-D-Glucose 6-phosphate. alpha-D-Glucose 6-phosphate <=> D-Fructose 6-phosphate (R13199, EC 5.3.1.9). Catalysed by glucose-6-phosphate isomerase: Aaci_0085.
10. alpha-D-Glucose 6-phosphate <=> beta-D-Glucose 6-phosphate (R02739, EC 5.3.1.9). Catalysed by glucose-6-phosphate isomerase: Aaci_0085.

Further reactions
  D-Fructose 6-phosphate => D-Fructose 1,6-bisphosphate. ATP + D-Fructose 6-phosphate <=> ADP + D-Fructose 1,6-bisphosphate (R00756, EC 2.7.1.11). Catalysed by 6-phosphofructokinase 1: Aaci_2135.
  D-Fructose 1,6-bisphosphate <=> D-Glyceraldehyde 3-phosphate. D-Fructose 1,6-bisphosphate <=> Glycerone phosphate + D-Glyceraldehyde 3-phosphate (R01068, EC 4.1.2.13). Catalysed by fructose-bisphosphate aldolase, class I: Aaci_2134.
  2-Dehydro-3-deoxy-6-phospho-D-gluconate <=> D-Glyceraldehyde 3-phosphate + Pyruvate (R05605, EC 4.1.2.14). Catalysed by 2-dehydro-3-deoxyphosphogluconate aldolase / (4S)-4-hydroxy-2-oxoglutarate aldolase: Aaci_2290.
  D-Ribose 5-phosphate <=> 5-Phospho-alpha-D-ribose 1-diphosphate. ATP + D-Ribose 5-phosphate <=> AMP + 5-Phospho-alpha-D-ribose 1-diphosphate (R01049, EC 2.7.6.1). Catalysed by ribose-phosphate pyrophosphokinase: Aaci_0179.
  2-Dehydro-3-deoxy-D-gluconate => 2-Dehydro-3-deoxy-6-phospho-D-gluconate. ATP + 2-Dehydro-3-deoxy-D-gluconate <=> ADP + 2-Dehydro-3-deoxy-6-phospho-D-gluconate (R01541, EC 2.7.1.45). Catalysed by 2-dehydro-3-deoxygluconokinase: Aaci_2291.
  D-Fructose 1,6-bisphosphate => D-Fructose 6-phosphate. D-Fructose 1,6-bisphosphate + H2O <=> D-Fructose 6-phosphate + Orthophosphate (R00762, EC 3.1.3.11). Catalysed by fructose-1,6-bisphosphatase II: Aaci_1609.
  alpha-D-Glucose 6-phosphate <=> beta-D-Fructose 6-phosphate (R02740, EC 5.3.1.9). Catalysed by glucose-6-phosphate isomerase: Aaci_0085.
  D-Gluconic acid => 6-Phospho-D-gluconate. ATP + D-Gluconic acid <=> ADP + 6-Phospho-D-gluconate (R01737, EC 2.7.1.12). Catalysed by gluconokinase: Aaci_2812.
  D-Gluconic acid <=> 2-Keto-D-gluconic acid. D-Gluconic acid + NADP+ <=> 2-Keto-D-gluconic acid + NADPH + H+ (R01739, EC 1.1.1.215). Catalysed by glyoxylate/hydroxypyruvate/2-ketogluconate reductase: Aaci_2150.
  D-Ribose <=> D-Ribose 5-phosphate. ATP + D-Ribose <=> ADP + D-Ribose 5-phosphate (R01051, EC 2.7.1.15). Catalysed by ribokinase: Aaci_2276.
  alpha-D-Ribose 1-phosphate <=> D-Ribose 5-phosphate (R01057, EC 5.4.2.2, 5.4.2.7). Catalysed by phosphoglucomutase: Aaci_2578; phosphopentomutase: Aaci_1749.
  2-Deoxy-D-ribose 1-phosphate <=> 2-Deoxy-D-ribose 5-phosphate (R02749, EC 5.4.2.7). Catalysed by phosphopentomutase: Aaci_1749.
  2-Deoxy-D-ribose 5-phosphate <=> D-Glyceraldehyde 3-phosphate. 2-Deoxy-D-ribose 5-phosphate <=> D-Glyceraldehyde 3-phosphate + Acetaldehyde (R01066, EC 4.1.2.4). Catalysed by deoxyribose-phosphate aldolase: Aaci_1991.
  Deoxyribose <=> 2-Deoxy-D-ribose 5-phosphate. 2-Deoxy-D-ribose 5-phosphate + ADP <=> Deoxyribose + ATP (R02750, EC 2.7.1.15). Catalysed by ribokinase: Aaci_2276.

Compounds on the reference map, across all species
Pyruvate; D-Glucose; D-Fructose 6-phosphate; D-Ribose 5-phosphate; D-Glyceraldehyde 3-phosphate; 5-Phospho-alpha-D-ribose 1-diphosphate; D-Ribose; 3-Phospho-D-glycerate; D-Glucono-1,5-lactone; D-Ribulose 5-phosphate; 2-Dehydro-3-deoxy-D-gluconate; beta-D-Glucose; D-Xylulose 5-phosphate; D-Gluconic acid; D-Glycerate; D-Erythrose 4-phosphate; 6-Phospho-D-gluconate; D-Fructose 1,6-bisphosphate; D-Glyceraldehyde; alpha-D-Ribose 1-phosphate; 2-Phospho-D-glycerate; alpha-D-Glucose 6-phosphate; 2-Deoxy-D-ribose 1-phosphate; 2-Deoxy-D-ribose 5-phosphate; D-Ribose 1,5-bisphosphate; beta-D-Glucose 6-phosphate; D-Ribulose 1,5-bisphosphate; 6-Phospho-2-dehydro-D-gluconate; D-Glucono-1,5-lactone 6-phosphate; Deoxyribose; Sedoheptulose; 2-Amino-2-deoxy-D-gluconate; 2-Dehydro-3-deoxy-6-phospho-D-gluconate; Sedoheptulose 7-phosphate; D-arabino-Hex-3-ulose 6-phosphate; 2-Keto-D-gluconic acid; D-Glucosaminate-6-phosphate

The pathway described above: Pentose phosphate pathway - Alicyclobacillus acidocaldarius subsp. acidocaldarius DSM 446
KEGG pathway aac00030
Class: Metabolism > Carbohydrate metabolism

The pentose phosphate pathway is a process of glucose turnover that produces NADPH as reducing equivalents and pentoses as essential parts of nucleotides. There are two different phases in the pathway. One is irreversible oxidative phase in which glucose-6P is converted to ribulose-5P by oxidative decarboxylation, and NADPH is generated. The other is reversible non-oxidative phase in which phosphorylated sugars are interconverted to generate xylulose-5P, ribulose-5P, and ribose-5P. Phosphoribosyl pyrophosphate (PRPP) formed from ribose-5P is an activated compound used in the biosynthesis of histidine and purine/pyrimidine nucleotides. This pathway map also shows the Entner-Doudoroff pathway where 6-P-gluconate is dehydrated and then cleaved into pyruvate and glyceraldehyde-3P.

Modules complete in this genome
  PRPP biosynthesis, ribose-5P => PRPP (M00005)
  Pentose phosphate pathway, non-oxidative phase, fructose-6P => ribose-5P (M00007)

Related pathways
  Glycolysis / Gluconeogenesis; Pentose and glucuronate interconversions; Galactose metabolism; Purine metabolism; Pyrimidine metabolism; Histidine metabolism; Glyoxylate and dicarboxylate metabolism; Vitamin B6 metabolism
